# Polr2e
Organism: Rattus norvegicus (translated from human by orthology)
Evidence: text mining, prediction, high-throughput screens or automatic expansion of pathway diagrams; not curated as such by hand
Identifier: B0BNE2
Protein name: DNA-directed RNA polymerases I, II, and III subunit RPABC1

Text-mined or predicted regulation:
1. Transcription factors without a cited paper, each regulates transcription of Polr2e: A6HJD2, Batf, Max, Myc [ENCODE-proximal]; A6JMJ5 [ENCODE-proximal, ReMap, DoRothEA confidence D]; A6KC47, Egr1, Ets1 [PAZAR, DoRothEA confidence D]